Organism: Thermococcus thioreducens. Proteins placed by automatic annotation (unreviewed entries).

Member: thymidylate synthase (FAD) (EC 2.1.1.148). Genes: thyX (A3L14_04520, A0A1I0N440)
  dUMP + (6R)-5,10-methylene-5,6,7,8-tetrahydrofolate + NADPH + H(+) = dTMP + (6S)-5,6,7,8-tetrahydrofolate + NADP(+) [RHEA:29043]

Pathway: dTTP biosynthesis (pyrimidine metabolism) in Thermococcus thioreducens.
